7,8-dihydroneopterin triphosphate biosynthesis in Mycobacterium syngnathidarum

Class: Cofactor biosynthesis. Proteins placed by automatic annotation (unreviewed entries).

Sub-pathway: 7,8-dihydroneopterin triphosphate from GTP
Step 1 of 1: GTP cyclohydrolase I (EC 3.5.4.16). Genes: folE (BKG61_04790, A0A1Q9WIA7)
  GTP + H2O = 7,8-dihydroneopterin 3'-triphosphate + formate + H(+) [RHEA:17473]
